Organism: Glycine max
Source: MapMan bin assignment (PLAZA 5.0)

Genes assigned to this bin (3):
- LOC100804837 (protein SMG7)
- LOC100779982 (protein SMG7)
- LOC100787602 (protein SMG7)

MapMan bin: Protein biosynthesis > mRNA quality control > NMD Nonsense-Mediated Decay > effector protein (SMG7)
Identifier: 17.3.2.6
Parent bin: Protein biosynthesis > mRNA quality control > NMD Nonsense-Mediated Decay
